# RNA processing > organelle machinery > RNA modification > rRNA methylation > rRNA methyltransferase (CMAL)

Organism: Vaccinium macrocarpon
Source: MapMan bin assignment (PLAZA 5.0)

Genes assigned to this bin (1):
- vmacro05087

Identifier: 16.11.3.2.1
Parent bin: RNA processing > organelle machinery > RNA modification > rRNA methylation
